L-histidine biosynthesis in Micromonospora phaseoli

Class: Amino-acid biosynthesis. Proteins placed by automatic annotation (unreviewed entries).

Sub-pathway: L-histidine from 5-phospho-alpha-D-ribose 1-diphosphate
Step 1 of 9: ATP phosphoribosyltransferase (EC 2.4.2.17). Genes: hisG (SAMN05443287_101900, A0A1H6SXG6)
  1-(5-phospho-beta-D-ribosyl)-ATP + diphosphate = 5-phospho-alpha-D-ribose 1-diphosphate + ATP [RHEA:18473]
Step 2 of 9: phosphoribosyl-ATP diphosphatase (EC 3.6.1.31). Genes: hisE (SAMN05443287_101899, A0A1H6T8F8)
  1-(5-phospho-beta-D-ribosyl)-ATP + H2O = 1-(5-phospho-beta-D-ribosyl)-5'-AMP + diphosphate + H(+) [RHEA:22828]
Step 3 of 9: phosphoribosyl-AMP cyclohydrolase (EC 3.5.4.19); phosphoribosyl-ATP diphosphatase (EC 3.6.1.31). Genes: hisI (SAMN05443287_111173, A0A1H7D2Q5)
  1-(5-phospho-beta-D-ribosyl)-5'-AMP + H2O = 1-(5-phospho-beta-D-ribosyl)-5-[(5-phospho-beta-D-ribosylamino)methylideneamino]imidazole-4-carboxamide [RHEA:20049]
  1-(5-phospho-beta-D-ribosyl)-ATP + H2O = 1-(5-phospho-beta-D-ribosyl)-5'-AMP + diphosphate + H(+) [RHEA:22828]
Step 4 of 9: 1-(5-phosphoribosyl)-5-[(5-phosphoribosylamino)methylideneamino]imidazole-4-carboxamide isomerase (EC 5.3.1.16). Genes: hisA (SAMN05443287_111157, A0A1H7D2B4)
  1-(5-phospho-beta-D-ribosyl)-5-[(5-phospho-beta-D-ribosylamino)methylideneamino]imidazole-4-carboxamide = 5-[(5-phospho-1-deoxy-D-ribulos-1-ylimino)methylamino]-1-(5-phospho-beta-D-ribosyl)imidazole-4-carboxamide [RHEA:15469]
Step 5 of 9: imidazole glycerol-phosphate synthase (EC 4.3.2.10). Genes: hisF (SAMN05443287_111159, A0A1H7D2K6)
  5-[(5-phospho-1-deoxy-D-ribulos-1-ylimino)methylamino]-1-(5-phospho-beta-D-ribosyl)imidazole-4-carboxamide + L-glutamine = D-erythro-1-(imidazol-4-yl)glycerol 3-phosphate + 5-amino-1-(5-phospho-beta-D-ribosyl)imidazole-4-carboxamide + L-glutamate + H(+) [RHEA:24793]
Step 5 of 9: imidazole glycerol-phosphate synthase (EC 4.3.2.10); glutaminase (EC 3.5.1.2). Genes: hisH (SAMN05443287_111155, A0A1H7D8V8)
  5-[(5-phospho-1-deoxy-D-ribulos-1-ylimino)methylamino]-1-(5-phospho-beta-D-ribosyl)imidazole-4-carboxamide + L-glutamine = D-erythro-1-(imidazol-4-yl)glycerol 3-phosphate + 5-amino-1-(5-phospho-beta-D-ribosyl)imidazole-4-carboxamide + L-glutamate + H(+) [RHEA:24793]
  L-glutamine + H2O = L-glutamate + NH4(+) [RHEA:15889]
Step 6 of 9: imidazoleglycerol-phosphate dehydratase (EC 4.2.1.19). Genes: hisB (SAMN05443287_111153, A0A1H7D8T9)
  D-erythro-1-(imidazol-4-yl)glycerol 3-phosphate = 3-(imidazol-4-yl)-2-oxopropyl phosphate + H2O [RHEA:11040]
Step 7 of 9: histidinol-phosphate transaminase (EC 2.6.1.9). Genes: hisC (SAMN05443287_111152, A0A1H7D8S9)
  L-histidinol phosphate + 2-oxoglutarate = 3-(imidazol-4-yl)-2-oxopropyl phosphate + L-glutamate [RHEA:23744]
Step 8 of 9: histidinol-phosphatase (EC 3.1.3.15). Genes: SAMN05443287_103241 (A0A1H6WMJ8)
  L-histidinol phosphate + H2O = L-histidinol + phosphate [RHEA:14465]
Step 9 of 9: histidinol dehydrogenase (EC 1.1.1.23). Genes: hisD (SAMN05443287_111151, A0A1H7D3P5)
  L-histidinol + 2 NAD(+) + H2O = L-histidine + 2 NADH + 3 H(+) [RHEA:20641]
